Chlorella Ohadii GEM (fayazsoleymani/c_ohadii_GEM): Reactions with no subsystem (part 3 of 4)
Organism: Chlorella ohadii
745 reactions and 654 genes.

- D-sedoheptulose 1,7-bisphosphate + H2O -> D-SEDOHEPTULOSE-7-P + phosphate in the chloroplast. sedoheptulose bisphosphatase (EC 3.1.3.37), encoded by KAI7841302.1 or KAI7838948.1.
- dGDP + phosphoenolpyruvate + H+ -> dGTP + pyruvate in the cytoplasm. RXN-14207 (EC 2.7.1.40), encoded by KAI7835500.1 or KAI7838140.1 or KAI7843152.1 or KAI7844624.1 or KAI7835791.1 or KAI7838787.1.
- uridine 3'-monophosphate + H2O -> uridine + phosphate in the cytoplasm. uridine 3' nucleotidase;3'UMP phosphatase (EC 3.1.3.6), encoded by KAI7841551.1.
- ATP + pyridoxine -> H+ + ADP + pyridoxine 5'-phosphate in the chloroplast. pyridoxal kinase;pyridoxine kinase (EC 2.7.1.35), encoded by KAI7837973.1.
- sphingosine + ATP -> sphingosine 1-phosphate + H+ + ADP in the cytoplasm. sphingosine kinase (EC 2.7.1.91), encoded by KAI7836794.1.
- H+ + NADPH + oxygen + L-kynurenine -> H2O + NADP+ + 3-hydroxy-L-kynurenine in the mitochondrion. kynurenine 3-monooxygenase (EC 1.14.13.9), encoded by KAI7841864.1.
- dGMP + H2O -> phosphate + 2'-deoxyguanosine in the cytoplasm. dGMP 5'-phosphate phosphohydrolase;dGMP phosphatase (EC 3.1.3.89), encoded by KAI7840876.1 or KAI7841551.1 or KAI7843779.1 or KAI7843965.1 or KAI7841826.1.
- H+ + L-1-PHOSPHATIDYL-SERINE -> CO2 + L-1-PHOSPHATIDYL-ETHANOLAMINE in the mitochondrion. phosphatidylserine decarboxylase (EC 4.1.1.65), encoded by KAI7845327.1 or KAI7845326.1.
- guanosine 3'-monophosphate + H2O -> guanosine + phosphate in the cytoplasm. guanosine 3' nucleotidase (EC 3.1.3.6), encoded by KAI7841551.1.
- histamine + oxygen + H2O -> ammonium + hydrogen peroxide + imidazole acetaldehyde in the cytoplasm. histaminase;histamine oxidase (EC 1.4.3.22), encoded by KAI7844054.1.
- imidazole acetaldehyde + NAD+ + H2O -> 4-imidazoleacetate + NADH + 2 H+ in the cytoplasm. imidazole acetaldehyde reductase (EC 1.2.1.3), encoded by KAI7838277.1 or KAI7843054.1 or KAI7843680.1 or KAI7845087.1.
- cytidine-3'-monophosphate + H2O -> cytidine + phosphate in the cytoplasm. 3'CMP phosphatase;cytidine 3'-phosphate phosphohydrolase;cytidine 3' nucleotidase (EC 3.1.3.6), encoded by KAI7841551.1.
- cytidine + GTP -> CMP + GDP + H+ in the cytoplasm. cytidine kinase (EC 2.7.1.48), encoded by (KAI7839001.1 and KAI7842593.1) or KAI7839002.1. Closed in the default model.
- L-cystine + H2O -> ammonium + S-sulfanyl-L-cysteine + pyruvate in the cytoplasm. L-cystine beta-lyase (EC 4.4.1.35), encoded by KAI7845889.1 or KAI7841270.1 or KAI7840160.1 or KAI7841107.1 or KAI7839042.1.
- sphinganine 1-phosphate -> palmitaldehyde + O-phosphoethanolamine in the endoplasmicReticulum. dihydrosphingosine phosphate lyase (EC 4.1.2.27), encoded by KAI7840937.1.
- 3-sulfino-L-alanine + H+ -> CO2 + hypotaurine in the cytoplasm. cysteine sulfinic acid decarboxylase;sulfinoalanine decarboxylase (EC 4.1.1.29), encoded by KAI7839398.1 or KAI7843098.1.
- ETF-Oxidized + H+ + isobutanoyl-CoA -> ETF-Reduced + methylacrylyl-CoA in the mitochondrion. isobutyryl-CoA:FAD oxidoreductase (EC 1.3.8.5), encoded by KAI7835657.1 and KAI7845473.1.
- (indol-3-yl)acetaldehyde + NAD+ + H2O -> (indol-3-yl)acetate + NADH + 2 H+ in the cytoplasm. indole acetaldehyde dehydrogenase (EC 1.2.1.3), encoded by KAI7838277.1 or KAI7843054.1 or KAI7843680.1 or KAI7845087.1.
- (indol-3-yl)acetaldehyde + oxygen + H2O -> hydrogen peroxide + (indol-3-yl)acetate + H+ in the cytoplasm. (indol-3-yl)acetaldehyde:oxygen oxidoreductase;indole-3-acetaldehyde oxidase (EC 1.2.3.7), encoded by KAI7844612.1.
- 5-hydroxy-L-tryptophan + H+ -> CO2 + serotonin in the cytoplasm. 5-hydroxy-L-tryptophan decarboxylase;5-hydroxytryptophan decarboxylase (EC 4.1.1.28), encoded by KAI7835366.1 or KAI7846406.1.
- 2-DEOXYRIBOSE + ATP -> DEOXY-RIBOSE-5P + H+ + ADP in the cytoplasm. deoxyribokinase (EC 2.7.1.229), encoded by KAI7836988.1 or KAI7841580.1.
- presqualene diphosphate + H+ + NADH-P-OR-NOP -> squalene + diphosphate + NAD-P-OR-NOP in the endoplasmicReticulum. presqualene diphosphate:farnesyl-diphosphate farnesyltransferase, encoded by KAI7843282.1.
- D-glucurono-6,3-lactone + NAD+ + 2 H2O -> D-glucarate + NADH + 3 H+ in the cytoplasm. D-Glucuronolactone:NAD+ oxidoreductase (EC 1.2.1.3), encoded by KAI7838277.1 or KAI7843054.1 or KAI7843680.1 or KAI7845087.1.
- menadione + NADH + H+ -> menadiol + NAD+ in the cytoplasm. NADH dehydrogenase (quinone) (EC 1.6.5.9), encoded by KAI7836442.1.
- (+)-dihydrokaempferol + H+ + NADPH -> (2R,3S,4S)-leucopelargonidin + NADP+ in the endoplasmicReticulum. (+)-dihydrokaempferol 4-reductase (EC 1.1.1.219), encoded by KAI7843560.1.
- D-ribulose-1,5-bisphosphate + oxygen -> 2-phosphoglycolate + 2 H+ + 3-phospho-D-glycerate in the chloroplast. ribulose bisphosphate oxygenase, encoded by KAI7837191.1.
- H2O + D-myo-inositol (1,4)-bisphosphate -> phosphate + 1D-myo-inositol 4-monophosphate in the mitochondrion. inositol 1,4-bisphosphate 1-phosphatase (EC 3.1.3.57), encoded by KAI7841336.1.
- ATP + D-myo-inositol (1,3,4)-trisphosphate -> D-myo-inositol (1,3,4,5)-tetrakisphosphate + H+ + ADP in the cytoplasm. Ins(1,3,4)P3 5-kinase;inositol 1,3,4-triphosphate 5 kinase;myo-inositol polyphosphate kinase (EC 2.7.1.159), encoded by KAI7837952.1.
- ATP + D-myo-inositol (1,3,4)-trisphosphate -> D-myo-inositol (1,3,4,6)-tetrakisphosphate + H+ + ADP in the cytoplasm. inositol 1,3,4-triphosphate 6 kinase;Ins(1,3,4)P3 6-kinase (EC 2.7.1.159), encoded by KAI7837952.1.
- D-myo-inositol (1,3,4,6)-tetrakisphosphate + ATP -> D-myo-inositol 1,3,4,5,6-pentakisphosphate + H+ + ADP in the cytoplasm. inositol 1,3,4,6-tetrakisphosphate 5-kinase;inositol-1,3,4,6-tetrakis phosphate 5-kinase;myo-inositol-1,3,4,6-tetrakisphosphate 5-kinase;myo-inositol-1,3,4,-tetrakisphosphate 5-kinase (EC 2.7.1.140), encoded by KAI7844711.1.
- (2R)-homocitrate -> cis-homoaconitate + H2O in the mitochondrion. (R)-homocitrate hydro-lyase;(R)-homocitrate dehydratase, encoded by KAI7840319.1.
- dITP + H2O -> dIMP + diphosphate + H+ in the cytoplasm. deoxyinosine triphosphate pyrophosphatase (EC 3.6.1.66), encoded by KAI7843406.1.
- epsilon-caprolactone + H2O -> 6-hydroxyhexanoate + H+ in the cytoplasm. 6-hexanolide hydrolase, encoded by KAI7843164.1.
- CPD-8528 -> PEPTIDAMIDE-CPD + glyoxylate in the extracellular. Peptidylamidoglycolate peptidylamide-lyase (EC 4.3.2.5), encoded by KAI7845909.1.
- cis-dienelactone + H2O -> 2-maleylacetate + H+ in the mitochondrion. cis-dienelactone hydrolase (EC 3.1.1.45), encoded by KAI7843793.1.
- Monocarboxylic-Acid-Amides + H2O -> ammonium + Monocarboxylates in the cytoplasm. Acylamide amidohydrolase AmiE (EC 3.5.1.4), encoded by KAI7836709.1 or KAI7839845.1 or KAI7841639.1.
- 3-oxopalmitoyl-CoA + CoA -> acetyl-CoA + myristoyl-CoA in the cytoplasm. myristoyl-CoA:acetylCoA C-myristoyltransferase (EC 2.3.1.155), encoded by KAI7843662.1 or KAI7840879.1 or KAI7842236.1 or KAI7840880.1 or KAI7843663.1.
- zymosterol + S-adenosyl-L-methionine -> fecosterol + H+ + S-adenosyl-L-homocysteine in the endoplasmicReticulum. SAM:C-24 sterol methyltransferase (EC 2.1.1.41), encoded by KAI7841432.1.
- uroporphyrinogen-I + 4 H+ -> coproporphyrinogen I + 4 CO2 in the thylakoidPlastid. uroporphyrinogen-I decarboxylase;uroporphyrinogen I decarboxylase;uroporphyrinogen decarboxylase (EC 4.1.1.37), encoded by KAI7842067.1 or KAI7842066.1 or KAI7840333.1.
- cis-coumarinic acid-beta-D-glucoside + H2O -> coumarinate + Glucopyranose in the cytoplasm. coumarinic acid glucoside beta-glucosidase (EC 3.2.1.21), encoded by KAI7837513.1 or KAI7841512.1 or KAI7841916.1 or KAI7839664.1 or KAI7836464.1 or KAI7836814.1.
- (+)-dihydromyricetin + 2 H+ + NADPH -> (2R,3S,4S)-leucodelphinidin + NADP+ in the endoplasmicReticulum. (+)-dihydromyricetin 4-reductase (EC 1.1.1.219), encoded by KAI7843560.1.
- chloroacetaldehyde + NAD+ + H2O -> 2-chloroacetate + NADH + 2 H+ in the cytoplasm. chloroacetaldehyde dehydrogenase, encoded by KAI7838277.1 or KAI7843054.1 or KAI7845087.1.
- 2-chloroacetate [cytoplasm] -> 2-chloroacetate [endoplasmicReticulum]. tRXN_CHLOROACETIC-ACID_cy_en, no gene assigned.
- 2-chloro-cis-dienelactone + H2O -> 2-chloromaleylacetate + H+ in the mitochondrion. 2-chloro-cis-dienelactone hydrolase (EC 3.1.1.45), encoded by KAI7843793.1.
- all-trans-hexaprenyl diphosphate + 4-hydroxybenzoate -> 3-hexaprenyl-4-hydroxybenzoate + diphosphate in the endoplasmicReticulum. para-hydroxybenzoate:hexaprenyl-diphosphate hexaprenyltransferase (EC 2.5.1.39), encoded by KAI7844803.1.
- H2O + sphinganine 1-phosphate -> sphinganine + phosphate in the endoplasmicReticulum. sphinganine 1-phosphate phosphatase, encoded by KAI7840444.1.
- cyanidin + 2 NADPH + 3 H+ -> (-)-epicatechin + 2 NADP+ in the cytoplasm. cyanidin reductase;cyanidin:NADP+ 4-oxidoreductase;anthocyanidin reductase (EC 1.3.1.77), encoded by KAI7838215.1.
- 9'-cis-neoxanthin + oxygen -> 2-cis,4-trans-xanthoxin + (3S,5R,6R)-3,5-dihydroxy-6,7-didehydro-5,6-dihydro-12'-apo-beta-caroten-12'-al in the cytoplasm. 9-cis-epoxycarotenoid dioxygenase (EC 1.13.11.51), encoded by KAI7842792.1.
- 9-cis-violaxanthin + oxygen -> 2-cis,4-trans-xanthoxin + (3S,5R,6S)-5,6-epoxy-3-hydroxy-5,6-dihydro-12'-apo-beta-caroten-12'-al in the cytoplasm. 9-cis-Violaxanthin:9-cis-epoxycarotenoid dioxygenase (EC 1.13.11.51), encoded by KAI7842792.1.
- 5678-TETRAHYDROPTERIDINE + oxygen + L-tyrosine -> 4a-Hydroxytetrahydroopteridines + L-dopa in the mitochondrion. tyrosine 3-monooxygenase (EC 1.14.16.2), encoded by KAI7840231.1.
- 3-oxooctadecanoyl-CoA + H+ + NADPH -> (3R)-3-hydroxyoctadecanoyl-CoA + NADP+ in the endoplasmicReticulum. 3-oxooctadecanoyl-CoA reductase;3-oxo-acyl-CoA reductase, encoded by KAI7845568.1 or KAI7841591.1 or KAI7844061.1 or KAI7845572.1 or KAI7845748.1 or KAI7845749.1.
- Acceptor + (25S)-3alpha,7alpha-dihydroxy-5beta-cholestanoyl-CoA -> (24E)-3alpha,7alpha-dihydroxy-5beta-cholest-24-enoyl-CoA + Donor-H2 in the peroxisome. (25S)-3alpha,7alpha-dihydroxy-5beta-cholestanoyl-CoA dehydrogenase, encoded by KAI7839891.1.
- succinate semialdehyde + H+ + NADPH -> NADP+ + 4-hydroxybutanoate in the chloroplast. succinate semialdehyde reductase (NADPH), encoded by KAI7841059.1.
- H+ + NADPH + 3-oxopropanoate -> NADP+ + 3-hydroxypropanoate in the chloroplast. malonic semialdehyde reductase;malonate semialdehyde reductase;3-hydroxypropionate:NADP+ oxidoreductase (EC 1.1.1.298), encoded by KAI7841898.1.
- 2,5-diamino-6-(5-phospho-D-ribitylamino)pyrimidin-4(3H)-one + H2O + H+ -> ammonium + 5-amino-6-(5-phospho-D-ribitylamino)uracil in the cytoplasm. 2,5-diamino-6-ribitylamino-4(3H)-pyrimidinone 5'-phosphate deaminase (EC 3.5.4.26), encoded by KAI7841510.1.
- nitrous oxide + H2O + NADP+ -> 2 nitric oxide + H+ + NADPH in the mitochondrion. NOR (ambiguous) (EC 1.7.1.14), encoded by KAI7836685.1.
- Cytidine-34-tRNAIle2 + L-lysine + ATP -> AMP + Lysidine-tRNA-Ile2 + diphosphate + 2 H+ in the cytoplasm. tRNAIle-lysidine synthetase (EC 6.3.4.19), encoded by KAI7843830.1.
- PLASTOQUINONE + 15-cis-phytoene -> 15,9'-di-cis-phytofluene + Plastoquinols in the chloroplast. 15-cis phytoene desaturase, encoded by KAI7845015.1.
- (3S)-2,3-epoxy-2,3-dihydrosqualene -> camelliol C in the endoplasmicReticulum. camelliol C synthase (EC 5.4.99.38), encoded by KAI7837939.1.
- PHOSPHATIDYLINOSITOL-345-TRIPHOSPHATE + H2O -> 1-PHOSPHATIDYL-1D-MYO-INOSITOL-34-BISPH + phosphate in the cytoplasm. PI(3,4,5)P3 5-phosphatase;phosphatidylinositol-3,4,5-trisphosphate 5-phosphatase;phosphatidylinositol 3,4,5-trisphosphate 5-phosphatase (EC 3.1.3.86), encoded by KAI7839018.1.
- leukotriene-C4 + H2O -> leukotriene-D4 + L-glutamate in the mitochondrion. leukotriene-C4 gamma-glutamate hydrolase (EC 3.4.19.14), encoded by KAI7838520.1.
- S-adenosyl-L-methionine + 2-methyl-6-geranylgeranyl-1,4-benzoquinol -> 2,3-dimethyl-6-geranylgeranyl-1,4-benzoquinol + S-adenosyl-L-homocysteine + H+ in the chloroplast. 2-methyl-6-geranylgeranyl-1,4-benzoquinol methyltransferase (EC 2.1.1.295), encoded by KAI7837904.1 or KAI7840344.1.
- CoA + malonate + ATP -> AMP + malonyl-CoA + diphosphate in the cytoplasm. malonate-CoA synthetase (EC 6.2.1.76), encoded by KAI7845884.1.
- malonyl-CoA + H+ -> acetyl-CoA + CO2 in the cytoplasm. Malonyl-CoA carboxy-lyase (EC 4.1.1.9), encoded by KAI7836009.1.
- 4-(2-amino-3-hydroxyphenyl)-2,4-dioxobutanoate -> xanthurenate + H2O + H+ in the cytoplasm. rxn02780, no gene assigned.
- 6-hydroxyhexan-6-olide -> 6-oxohexanoate + H+ in the cytoplasm. rxn12004, no gene assigned.
- (1S,4R)-2,4,5-trichloro-2,5-cyclohexadiene-1-diol -> 2,5-dichlorophenol + chloride + 2 H+ in the cytoplasm. rxn03780, no gene assigned.
- glutaryl-CoA + FAD -> crotonyl-CoA + CO2 + FADH2 in the peroxisome. glutaryl-CoA:electron-transfer flavoprotein 2,3-oxidoreductase (decarboxylating), encoded by KAI7841971.1.
- 21-Hydroxypregnenolone + NAD+ -> 11-deoxycorticosterone + NADH + H+ in the lysosomeVacuole. 21-Hydroxypregnenolone:NAD+ 3-oxidoreductase, encoded by KAI7840315.1.
- ATP + 1-Phosphatidyl-D-myo-inositol -> 1-Phosphatidyl-1D-myo-inositol 5-phosphate + ADP in the cytoplasm. ATP:1-phosphatidyl-1D-myo-inositol 5-phosphotransferase, encoded by KAI7839571.1.
- prenol + ATP -> Dimethylallyl phosphate + ADP in the cytoplasm. R12897, encoded by KAI7844450.1.
- 1-(Methylnitrosoamino)-4-(3-pyridinyl)-1,4-butanediol -> N-Nitrosomethanamine + 5-(3-Pyridyl)-2-hydroxytetrahydrofuran in the cytoplasm. R09434, no gene assigned.
- (+)-5-oxo-1,2-campholide -> [(1R)-2,2,3-Trimethyl-5-oxocyclopent-3-enyl]acetate in the cytoplasm. R544-RXN, no gene assigned.
- ammonia + hydrogencarbonate -> carbamate + H2O in the cytoplasm. R12185, no gene assigned.
- (-)-5-Oxo-1,2-campholide -> [(1R)-2,2,3-Trimethyl-5-oxocyclopent-3-enyl]acetate in the cytoplasm. R13091, no gene assigned.
- D-Mannose 6-phosphate + H2O -> D-Mannose + phosphate in the cytoplasm. RXN-17724, no gene assigned.
- 3-oxoicosanoyl-CoA + H+ + NADPH -> (3R)-3-hydroxy-arachidoyl-CoA + NADP+ in the peroxisome. 3-oxoicosanoyl-CoA reductase;3-oxo-arachidoyl-CoA reductase_peroxisome (EC 1.1.1.330), encoded by KAI7845568.1 or KAI7841591.1 or KAI7844061.1 or KAI7845572.1.
- H2O + Peptide-with-N-terminal-Alanine -> L-alanine + Peptide-Holder-Alternative in the cytoplasm. alanyl aminopeptidase_cytoplasm (EC 3.4.11.14, 3.4.11.2), encoded by KAI7837637.1 or KAI7837638.1 or KAI7843848.1 or KAI7843849.1 or KAI7843850.1.
- H2O + 3-O-beta-D-galactopyranosyl-D-arabinose -> D-ARABINOSE + beta-D-galactopyranose in the extracellular. galactoside-arabinose galactohydrolase_extracellular, encoded by KAI7835592.1 or KAI7835594.1 or KAI7835595.1.
- H2O + ACYL-COA -> H+ + CoA + Carboxylates in the mitochondrion. acyl-coA hydrolase (long chain);Acyl-coenzyme A thioesterase 9, mitochondrial;Cytosolic acyl coenzyme A thioester hydrolase;acyl-CoA thioesterase;S-acyl fatty acid synthase thioesterase, medium chain_mitochondrion (EC 3.1.2.20), encoded by KAI7836532.1 or KAI7836665.1.
- H2O + 8-oxo-dGTP -> H+ + diphosphate + 8-oxo-dGMP in the chloroplast. 8-oxo-dGTP diphosphatase;8-oxo-7,8-dihydro-deoxyguanosine-triphosphate pyrophosphohydrolase_chloroplast (EC 3.6.1.55), encoded by KAI7838259.1 or KAI7838483.1.
- 5 H+ + 3 NADPH + sulfite -> 3 H2O + 3 NADP+ + hydrogen sulfide in the mitochondrion. assimilatory sulfite reductase (NADPH)_mitochondrion (EC 1.8.1.2), encoded by KAI7835603.1 or KAI7840338.1.
- hydrogen sulfide [mitochondrion] -> hydrogen sulfide [cytoplasm]. tRXN_HS_mi_cy, no gene assigned.
- AMP + GTP -> ADP + GDP in the mitochondrion. AMP kinase (GTP)_mitochondrion (EC 2.7.4.4), encoded by KAI7845554.1 or KAI7839914.1.
- H+ + NADPH + 3-oxo-decanoyl-ACPs -> NADP+ + Beta-hydroxydecanoyl-ACPs in the chloroplast. 3-oxodecanoyl-[acyl-carrier protein] reductase;(R)-3-hydroxydecanoyl-[acp] reductase;(R)-3-hydroxydecanoyl-[acyl-carrier-protein]:NADP+ oxidoreductase_chloroplast (EC 1.1.1.100), encoded by KAI7836863.1 or KAI7842249.1.
- H2O + Man8GlcNAc2-protein-A123B23 -> beta-D-mannopyranose + Man7GlcNAc2-protein-A123B2 in the chloroplast. Man8GlcNAc2 isomer 8A1,2,3B2,3 1,2-alpha-mannosidase_chloroplast (EC 3.2.1.113), encoded by KAI7835449.1 or KAI7837180.1.
- L-methionine-(S)-S-oxide + Red-Thioredoxin -> L-methionine + H2O + Ox-Thioredoxin in the mitochondrion. methionine sulfoxide reductase;methionine-S-sulfoxide reductase_mitochondrion (EC 1.8.4.13), encoded by KAI7835671.1 or KAI7836553.1.
- oxygen + 2-oxoglutarate + PROCOLLAGEN-L-PROLINE -> CO2 + CPD-6321 + succinate in the endoplasmicReticulum. prolyl 4-hydroxylase_endoplasmicReticulum (EC 1.14.11.2), encoded by KAI7841633.1 or KAI7842327.1 or KAI7835432.1 or KAI7836362.1 or KAI7841722.1 or KAI7842228.1 or KAI7843569.1 or KAI7843911.1.
- H2O + (indol-3-yl)acetamide -> ammonium + (indol-3-yl)acetate in the peroxisome. indoleacetamide hydrolase;indole-3-acetamide amidohydrolase;indole-3-acetamide amidase_peroxisome (EC 3.5.1.4), encoded by KAI7835483.1 or KAI7841639.1.
- 2 FERRICYTOCHROME-B5 + NADH -> 2 FERROCYTOCHROME-B5 + H+ + NAD+ in the endoplasmicReticulum. NADH-cytochrome b5 reductase;NADH-dependent cytochrome b5 reductase_endoplasmicReticulum (EC 1.6.2.2), encoded by KAI7836438.1 and KAI7837674.1 and KAI7840794.1.
- NADH-P-OR-NOP + sanguinarine -> NAD-P-OR-NOP + dihydrosanguinarine in the endoplasmicReticulum. sanguinarine reductase_endoplasmicReticulum (EC 1.3.1.107), encoded by KAI7844306.1 or KAI7845701.1.
- hn + an intrastrand non-adjacent cyclobutane thymidine dimer in DNA -> a DNA with nonadjacent thymidines in the endoplasmicReticulum. deoxyribodipyrimidine photolyase_endoplasmicReticulum (EC 4.1.99.3), encoded by KAI7839727.1 or KAI7843632.1.
- ATP + adenosine 5'-phosphosulfate -> 3'-phosphoadenylyl-sulfate + H+ + ADP in the cytoplasm. adenylyl-sulfate kinase;APS kinase;adenylylsulfate kinase_cytoplasm (EC 2.7.1.25), encoded by KAI7839659.1 or KAI7839658.1 or KAI7845967.1.
- 3'-phosphoadenylyl-sulfate [cytoplasm] -> 3'-phosphoadenylyl-sulfate [mitochondrion]. tRXN_PAPS_cy_mi, no gene assigned.
- H2O + L-methionyl-glycyl-Protein -> L-methionine + N-terminal-glycine in the mitochondrion. methionine aminopeptidase_mitochondrion (EC 3.4.11.18), encoded by KAI7837907.1 or KAI7839261.1 or KAI7844286.1.
- H2O + beta-L-galactose 1-phosphate -> phosphate + L-Galactopyranose in the chloroplast. L-galactose-1-phosphate phosphatase;L-galactose 1-phosphate phosphatase_chloroplast (EC 3.1.3.93), encoded by KAI7843873.1 and KAI7844648.1.
- (S)-malate + NADP+ -> CO2 + NADPH + pyruvate in the cytoplasm. malate dehydrogenase (oxaloacetate-decarboxylating) (NADP+)_cytoplasm (EC 1.1.1.40), encoded by KAI7841211.1 or KAI7844479.1 or KAI7837675.1 or KAI7837077.1 or KAI7836950.1.
- H2O + NAD+ + glutarate semialdehyde -> 2 H+ + NADH + glutarate in the endoplasmicReticulum. GLUTARATE-SEMIALDEHYDE-DEHYDROGENASE-RXN_endoplasmicReticulum, encoded by KAI7841070.1 or KAI7843680.1.
- H2O + oxygen + Citalopram -> hydrogen peroxide + Citalopram aldehyde + dimethylamine in the mitochondrion. Citalopram:oxygen oxidoreductase(deaminating)(flavin-containing)_mitochondrion, encoded by KAI7841213.1 or KAI7837241.1 or KAI7838052.1 or KAI7838053.1 or KAI7839402.1 or KAI7842303.1 or KAI7842911.1 or KAI7845494.1 or KAI7846465.1.
- 2-phospho-4-(cytidine 5'-diphospho)-2-C-methyl-D-erythritol [mitochondrion] -> 2-phospho-4-(cytidine 5'-diphospho)-2-C-methyl-D-erythritol [chloroplast]. tRXN_2-PHOSPHO-4-CYTIDINE-5-DIPHOSPHO-2-C-MET_mi_ch, no gene assigned.
- 2-phospho-4-(cytidine 5'-diphospho)-2-C-methyl-D-erythritol -> 2-C-methyl-D-erythritol-2,4-cyclodiphosphate + CMP in the chloroplast. 2C-methyl-D-erythritol 2,4-cyclodiphosphate synthase;2-C-methyl-D-erythritol 2,4-cyclodiphosphate synthase (EC 4.6.1.12), encoded by KAI7837806.1.
- 3-oxo-stearoyl-ACPs [cytoplasm] -> 3-oxo-stearoyl-ACPs [mitochondrion]. tRXN_3-oxo-stearoyl-ACPs_cy_mi, no gene assigned.
- 4-(cytidine 5'-diphospho)-2-C-methyl-D-erythritol [chloroplast] -> 4-(cytidine 5'-diphospho)-2-C-methyl-D-erythritol [mitochondrion]. tRXN_4-CYTIDINE-5-DIPHOSPHO-2-C_ch_mi, no gene assigned.
- 5-phospho-beta-D-ribosylamine [mitochondrion] -> 5-phospho-beta-D-ribosylamine [chloroplast]. tRXN_5-P-BETA-D-RIBOSYL-AMINE_mi_ch, no gene assigned.
- 5-amino-1-(5-phospho-beta-D-ribosyl)imidazole [chloroplast] -> 5-amino-1-(5-phospho-beta-D-ribosyl)imidazole [extracellular]. tRXN_5-PHOSPHORIBOSYL-5-AMINOIMIDAZOLE_ch_ex, no gene assigned.
- acetaldehyde [cytoplasm] -> acetaldehyde [chloroplast]. tRXN_ACETALD_cy_ch, no gene assigned.
- adenylo-succinate [cytoplasm] -> adenylo-succinate [chloroplast]. tRXN_ADENYLOSUCC_cy_ch, no gene assigned.
- ammonium [cytoplasm] -> ammonium [extracellular]. tRXN_AMMONIUM_cy_ex, no gene assigned.
- trans-Dodec-2-enoyl-[acp] [chloroplast] -> trans-Dodec-2-enoyl-[acp] [cytoplasm]. tRXN_C05758_ch_cy, no gene assigned.
- 9-cis-Retinoic acid [cytoplasm] -> 9-cis-Retinoic acid [endoplasmicReticulum]. tRXN_C15493_cy_en, no gene assigned.
- H+ + NADH + 9-cis-Retinoic acid -> H2O + NAD+ + 9-cis-Retinal in the endoplasmicReticulum. retinal:NAD+ oxidoreductase_endoplasmicReticulum, encoded by KAI7838277.1 or KAI7843054.1 or KAI7843680.1 or KAI7845087.1.
- FA 16:0 chain [cytoplasm] -> FA 16:0 chain [extracellular]. tRXN_C16_0-chain_cy_ex, no gene assigned.
- FA 18:1(9Z) chain [cytoplasm] -> FA 18:1(9Z) chain [extracellular]. tRXN_C18_1-chain_cy_ex, no gene assigned.
- FA 18:3(9Z,12Z,15Z) chain [cytoplasm] -> FA 18:3(9Z,12Z,15Z) chain [extracellular]. tRXN_C18_3-chain_cy_ex, no gene assigned.
- carbamoyl phosphate [cytoplasm] -> carbamoyl phosphate [mitochondrion]. tRXN_CARBAMOYL-P_cy_mi, no gene assigned.
- N-carbamoyl-L-aspartate [cytoplasm] -> N-carbamoyl-L-aspartate [mitochondrion]. tRXN_CARBAMYUL-L-ASPARTATE_cy_mi, no gene assigned.
- [GP1301] CDP-DG(18:1(9Z)/16:0), prokaryotic [chloroplast] -> [GP1301] CDP-DG(18:1(9Z)/16:0), prokaryotic [cytoplasm]. tRXN_CDP-DGp-34_1_ch_cy, no gene assigned.
- CoA [cytoplasm] -> CoA [endoplasmicReticulum]. tRXN_CO-A_cy_en, no gene assigned.
- UDP-alpha-D-glucose [cytoplasm] -> UDP-alpha-D-glucose [chloroplast]. tRXN_CPD-12575_cy_ch, no gene assigned.
- (2R)-2,3-dihydroxy-3-methylbutanoate [cytoplasm] -> (2R)-2,3-dihydroxy-3-methylbutanoate [chloroplast]. tRXN_CPD-13357_cy_ch, no gene assigned.
- (2R)-2,3-dihydroxy-3-methylbutanoate -> H2O + 3-methyl-2-oxobutanoate in the chloroplast. (R)-2,3-dihydroxy-3-methylbutanoate dehydratase;2,3-dihydroxy-isovalerate dehydratase (EC 4.2.1.9), encoded by KAI7844047.1.
- 3-methyl-2-oxobutanoate [chloroplast] -> 3-methyl-2-oxobutanoate [cytoplasm]. tRXN_2-KETO-ISOVALERATE_ch_cy, no gene assigned. Closed in the default model.
- [GL0501] MGDG(18:2(9Z,12Z)/16:2(7Z,10Z)), prokaryotic [chloroplast] -> [GL0501] MGDG(18:2(9Z,12Z)/16:2(7Z,10Z)), prokaryotic [cytoplasm]. tRXN_CPD-2189_ch_cy, no gene assigned.
- oxygen + 2 H+ + 2 Reduced-ferredoxins + [GL0501] MGDG(18:2(9Z,12Z)/16:2(7Z,10Z)), prokaryotic -> 2 H2O + 2 Oxidized-ferredoxins + [GL0501] MGDG(18:2(9Z,12Z)/16:3(4Z,7Z,10Z)), prokaryotic in the cytoplasm. Acyl-lipid (7-3)-desaturase, chloroplastic_cytoplasm, no gene assigned.
- [GL0501] MGDG(18:3(9Z,12Z,15Z)/16:2(7Z,10Z)), prokaryotic [chloroplast] -> [GL0501] MGDG(18:3(9Z,12Z,15Z)/16:2(7Z,10Z)), prokaryotic [thylakoidPlastid]. tRXN_CPD-8078_ch_th, no gene assigned.
- [GL0501] MGDG(18:3(9Z,12Z,15Z)/16:2(7Z,10Z)), prokaryotic [chloroplast] -> [GL0501] MGDG(18:3(9Z,12Z,15Z)/16:2(7Z,10Z)), prokaryotic [cytoplasm]. tRXN_CPD-8078_ch_cy, no gene assigned.
- [GP0401] PG(18:2(9Z,12Z)/16:0), prokaryotic [chloroplast] -> [GP0401] PG(18:2(9Z,12Z)/16:0), prokaryotic [cytoplasm]. tRXN_CPD-8086_ch_cy, no gene assigned.
- all-trans-lycopene [cytoplasm] -> all-trans-lycopene [chloroplast]. tRXN_CPD1F-114_cy_ch, no gene assigned.
- delta-carotene [chloroplast] -> delta-carotene [cytoplasm]. tRXN_CPD1F-115_ch_cy, no gene assigned.
- D-erythro-1-(imidazol-4-yl)-glycerol 3-phosphate [chloroplast] -> D-erythro-1-(imidazol-4-yl)-glycerol 3-phosphate [cytoplasm]. tRXN_D-ERYTHRO-IMIDAZOLE-GLYCEROL-P_ch_cy, no gene assigned.
- dCMP [mitochondrion] -> dCMP [cytoplasm]. tRXN_DCMP_mi_cy, no gene assigned.
- ATP + dCMP -> dCDP + ADP in the cytoplasm. dCMP kinase (EC 2.7.4.25, 2.7.4.14, 2.7.4.13), encoded by KAI7844701.1.
- dCDP [cytoplasm] -> dCDP [mitochondrion]. tRXN_DCDP_cy_mi, no gene assigned.
- (S)-dihydroorotate [mitochondrion] -> (S)-dihydroorotate [cytoplasm]. tRXN_DI-H-OROTATE_mi_cy, no gene assigned.
- NADP+ + (S)-dihydroorotate -> NADPH + H+ + orotate in the cytoplasm. (S)-dihydroorotate:NADP+ oxidoreductase (EC 1.3.1.15), no gene assigned.
- orotate [cytoplasm] -> orotate [thylakoidPlastid]. tRXN_OROTATE_cy_th, no gene assigned.
- 3-phospho-D-glycerate [cytoplasm] -> 3-phospho-D-glycerate [chloroplast]. tRXN_G3P_cy_ch, no gene assigned.
- geranylgeranyl diphosphate [thylakoidPlastid] -> geranylgeranyl diphosphate [chloroplast]. tRXN_GERANYLGERANYL-PP_th_ch, no gene assigned.
- 5 isopentenyl diphosphate + geranylgeranyl diphosphate -> all-trans-nonaprenyl diphosphate + 5 diphosphate in the chloroplast. geranylgeranyl-diphosphate all-trans-nonaprenyl diphosphate synthase (EC 2.5.1.85), encoded by KAI7837450.1.
- all-trans-nonaprenyl diphosphate + H+ + homogentisate -> 2-methyl-6-all-trans-nonaprenyl-1,4-benzoquinol + CO2 + diphosphate in the chloroplast. homogentisate solanyltransferase (EC 2.5.1.117), encoded by KAI7839417.1.
- 2-methyl-6-all-trans-nonaprenyl-1,4-benzoquinol + S-adenosyl-L-methionine -> plastoquinol-9 + S-adenosyl-L-homocysteine + H+ in the chloroplast. 2-methyl-6-solanyl-1,4-benzoquinone methyltransferase;2-methyl-6-solanyl-1,4-benzoquinol methyltransferase (EC 2.1.1.295), encoded by KAI7837904.1.
- geranylgeranyl diphosphate [thylakoidPlastid] -> geranylgeranyl diphosphate [mitochondrion]. tRXN_GERANYLGERANYL-PP_th_mi, no gene assigned.
- 2 geranylgeranyl diphosphate -> prephytoene diphosphate + diphosphate in the mitochondrion. Geranylgeranyl-diphosphate:geranylgeranyl-diphosphate, encoded by KAI7840748.1.
- prephytoene diphosphate -> diphosphate + 15-cis-phytoene in the mitochondrion. prephytoene diphosphate:geranylgeranyl-diphosphate, encoded by KAI7840748.1.
- L-glutamine [mitochondrion] -> L-glutamine [cytoplasm]. tRXN_GLN_mi_cy, no gene assigned.
- chorismate + L-glutamine -> anthranilate + H+ + pyruvate + L-glutamate in the cytoplasm. anthranilate synthase (EC 4.1.3.27), encoded by KAI7841008.1 and KAI7843038.1.
- aldehydo-D-ribose 5-phosphate + L-glutamine + D-glyceraldehyde 3-phosphate -> pyridoxal 5'-phosphate + phosphate + 3 H2O + H+ + L-glutamate in the cytoplasm. pyridoxal 5'-phosphate synthase (EC 4.3.3.6), encoded by KAI7835718.1 and KAI7836923.1.
- chorismate + L-glutamine -> anthranilate + H+ + pyruvate + L-glutamate in the cytoplasm. anthranilate synthase, encoded by KAI7841008.1. Closed in the default model.
- UTP + H2O + ATP + L-glutamine -> phosphate + 2 H+ + ADP + L-glutamate + CTP in the cytoplasm. CTP synthetase;CTP synthase (EC 6.3.4.2), encoded by KAI7835726.1. Closed in the default model.
- tRNA-precursors + ATP + 2 CTP -> 3 diphosphate + tRNAs-with-CCA in the cytoplasm. CCA tRNA nucleotidyltransferase (EC 2.7.7.72), encoded by KAI7837314.1.
- CTP [cytoplasm] -> CTP [endoplasmicReticulum]. tRXN_CTP_cy_en, no gene assigned.
- CTP [cytoplasm] -> CTP [chloroplast]. tRXN_CTP_cy_ch, no gene assigned.
- CTP [cytoplasm] -> CTP [mitochondrion]. tRXN_CTP_cy_mi, no gene assigned.
- H+ + CTP + O-phosphoethanolamine -> CDP-ethanolamine + diphosphate in the mitochondrion. CTP:ethanolaminephosphate cytidylyltransferase;ethanolamine-phosphate cytidylyltransferase (EC 2.7.7.14), encoded by KAI7838527.1.
- CDP-ethanolamine [mitochondrion] -> CDP-ethanolamine [endoplasmicReticulum]. tRXN_CDP-ETHANOLAMINE_mi_en, no gene assigned.
- L-glutamine [mitochondrion] -> L-glutamine [chloroplast]. tRXN_GLN_mi_ch, no gene assigned.
- chorismate + L-glutamine -> H+ + pyruvate + L-glutamate + Anthranilate in the chloroplast. anthranilate synthase_chloroplast, encoded by KAI7843038.1. Closed in the default model.
- H+ + pyruvate + 2-oxobutanoate -> (S)-2-aceto-2-hydroxybutanoate + CO2 in the chloroplast. pyruvate:2-oxobutanoate acetaldehydetransferase (decarboxylating);acetohydroxybutanoate synthase;(S)-2-aceto-2-hydroxybutanoate synthase (EC 2.2.1.6), encoded by KAI7837666.1 and KAI7837667.1 and KAI7844557.1. Closed in the default model.
- L-histidinol phosphate [cytoplasm] -> L-histidinol phosphate [chloroplast]. tRXN_L-HISTIDINOL-P_cy_ch, no gene assigned.
- L-ornithine [cytoplasm] -> L-ornithine [mitochondrion]. tRXN_L-ORNITHINE_cy_mi, no gene assigned.
- L,L-diaminopimelate [mitochondrion] -> L,L-diaminopimelate [chloroplast]. tRXN_LL-DIAMINOPIMELATE_mi_ch, no gene assigned.
- [GP1005] LPA(18:1(9Z)/0:0), prokaryotic [chloroplast] -> [GP1005] LPA(18:1(9Z)/0:0), prokaryotic [cytoplasm]. tRXN_LPAp-C18_1_ch_cy, no gene assigned.
- magnesium-protoporphyrin IX 13-monomethyl ester [cytoplasm] -> magnesium-protoporphyrin IX 13-monomethyl ester [thylakoidPlastid]. tRXN_MG-PROTOPORPHYRIN-MONOMETHYL-ESTER_cy_th, no gene assigned.
- MGDG C34 backbone [cytoplasm] -> MGDG C34 backbone [extracellular]. tRXN_MGDG34-backbone_cy_ex, no gene assigned.
- protochlorophyllide a [mitochondrion] -> protochlorophyllide a [endoplasmicReticulum]. tRXN_MONO-VINYL-PROTOCHLOROPHYLLIDE-A_mi_en, no gene assigned.
- myo-inositol [cytoplasm] -> myo-inositol [chloroplast]. tRXN_MYO-INOSITOL_cy_ch, no gene assigned.
- N-(5-phosphoribosyl)-anthranilate [cytoplasm] -> N-(5-phosphoribosyl)-anthranilate [chloroplast]. tRXN_N-5-PHOSPHORIBOSYL-ANTHRANILATE_cy_ch, no gene assigned.
- glutathione disulfide [mitochondrion] -> glutathione disulfide [cytoplasm]. tRXN_OXIDIZED-GLUTATHIONE_mi_cy, no gene assigned.
- [GP1001] PA(16:0/16:0), prokaryotic [chloroplast] -> [GP1001] PA(16:0/16:0), prokaryotic [cytoplasm]. tRXN_PA-32_0_ch_cy, no gene assigned.
- [GP1001] PA(18:1(9Z)/18:1(9Z)) [endoplasmicReticulum] -> [GP1001] PA(18:1(9Z)/18:1(9Z)) [cytoplasm]. tRXN_PA-36_2_3_en_cy, no gene assigned.
- [GP1001] PA(18:1(9Z)/16:0), prokaryotic [chloroplast] -> [GP1001] PA(18:1(9Z)/16:0), prokaryotic [cytoplasm]. tRXN_PAp-34_1_ch_cy, no gene assigned.
- [GP0201] PE(18:0/18:3(5Z,9Z,12Z)) [endoplasmicReticulum] -> [GP0201] PE(18:0/18:3(5Z,9Z,12Z)) [thylakoidPlastid]. tRXN_PE-36_3_1_en_th, no gene assigned.
- [GP0201] PE(18:1(9Z)/18:3(5Z,9Z,12Z)) [endoplasmicReticulum] -> [GP0201] PE(18:1(9Z)/18:3(5Z,9Z,12Z)) [cytoplasm]. tRXN_PE-36_4_1_en_cy, no gene assigned.
- PE backbone [cytoplasm] -> PE backbone [extracellular]. tRXN_PE36-backbone_cy_ex, no gene assigned.
- [GP0501] PGP(18:1(9Z)/16:0), prokaryotic [chloroplast] -> [GP0501] PGP(18:1(9Z)/16:0), prokaryotic [cytoplasm]. tRXN_PGPp-34_1_ch_cy, no gene assigned.
- 3-phenyl-2-oxopropanoate [chloroplast] -> 3-phenyl-2-oxopropanoate [cytoplasm]. tRXN_PHENYL-PYRUVATE_ch_cy, no gene assigned.
- phosphoenolpyruvate [cytoplasm] -> phosphoenolpyruvate [mitochondrion]. tRXN_PHOSPHO-ENOL-PYRUVATE_cy_mi, no gene assigned.
- phosphoenolpyruvate [cytoplasm] -> phosphoenolpyruvate [chloroplast]. tRXN_PHOSPHO-ENOL-PYRUVATE_cy_ch, no gene assigned.
- 1-(5-phospho-beta-D-ribosyl)-ATP [thylakoidPlastid] -> 1-(5-phospho-beta-D-ribosyl)-ATP [cytoplasm]. tRXN_PHOSPHORIBOSYL-ATP_th_cy, no gene assigned.
- [GP0601] PI(18:1(9Z)/16:0) [chloroplast] -> [GP0601] PI(18:1(9Z)/16:0) [cytoplasm]. tRXN_PI-34_1_ch_cy, no gene assigned.
- 5-phospho-alpha-D-ribose 1-diphosphate [cytoplasm] -> 5-phospho-alpha-D-ribose 1-diphosphate [mitochondrion]. tRXN_PRPP_cy_mi, no gene assigned.
- 5-phospho-alpha-D-ribose 1-diphosphate [cytoplasm] -> 5-phospho-alpha-D-ribose 1-diphosphate [thylakoidPlastid]. tRXN_PRPP_cy_th, no gene assigned.
- phosphate [chloroplast] -> phosphate [mitochondrion]. tRXN_Pi_ch_mi, no gene assigned.
- Plastoquinols [thylakoidPlastid] -> Plastoquinols [chloroplast]. tRXN_Plastoquinols_th_ch, no gene assigned.
- R-3-hydroxystearoyl-ACPs [mitochondrion] -> R-3-hydroxystearoyl-ACPs [chloroplast]. tRXN_R-3-hydroxystearoyl-ACPs_mi_ch, no gene assigned.
- RIBOSE-5P [chloroplast] -> RIBOSE-5P [cytoplasm]. tRXN_RIBOSE-5P_ch_cy, no gene assigned.
- sinapoyl-CoA [cytoplasm] -> sinapoyl-CoA [endoplasmicReticulum]. tRXN_SINAPOYL-COA_cy_en, no gene assigned.
- [GL0501] SQDG(16:0/16:0), prokaryotic [chloroplast] -> [GL0501] SQDG(16:0/16:0), prokaryotic [cytoplasm]. tRXN_SQDGp-32_0_ch_cy, no gene assigned.
- [GL0501] SQDG(18:2(9Z,12Z)/16:0), prokaryotic [chloroplast] -> [GL0501] SQDG(18:2(9Z,12Z)/16:0), prokaryotic [thylakoidPlastid]. tRXN_SQDGp-34_2_ch_th, no gene assigned.
- stearate [cytoplasm] -> stearate [endoplasmicReticulum]. tRXN_STEARIC_ACID_cy_en, no gene assigned.
- Stearoyl-ACPs [chloroplast] -> Stearoyl-ACPs [cytoplasm]. tRXN_Stearoyl-ACPs_ch_cy, no gene assigned.
- Stearoyl-ACPs [chloroplast] -> Stearoyl-ACPs [thylakoidPlastid]. tRXN_Stearoyl-ACPs_ch_th, no gene assigned.
- ATP [cytoplasm] -> ATP [thylakoidPlastid]. tRXN_ATP_cy_th, no gene assigned.
- ATP [cytoplasm] -> ATP [endoplasmicReticulum]. tRXN_ATP_cy_en, no gene assigned.
- H2O [mitochondrion] -> H2O [thylakoidPlastid]. tRXN_WATER_mi_th, no gene assigned.
- AMP [mitochondrion] -> AMP [cytoplasm]. tRXN_AMP_mi_cy, no gene assigned.
- diphosphate [mitochondrion] -> diphosphate [cytoplasm]. tRXN_PPI_mi_cy, no gene assigned.
- H+ [thylakoidPlastid] -> H+ [extracellular]. tRXN_PROTON_th_ex, no gene assigned.
- oxygen [thylakoidPlastid] -> oxygen [chloroplast]. tRXN_OXYGEN-MOLECULE_th_ch, no gene assigned.
- CoA [mitochondrion] -> CoA [endoplasmicReticulum]. tRXN_CO-A_mi_en, no gene assigned.
- phosphate [endoplasmicReticulum] -> phosphate [mitochondrion]. tRXN_Pi_en_mi, no gene assigned.
- NADPH [endoplasmicReticulum] -> NADPH [thylakoidPlastid]. tRXN_NADPH_en_th, no gene assigned.
- H2O [extracellular] -> H2O [thylakoidPlastid]. tRXN_WATER_ex_th, no gene assigned.
- CO2 [mitochondrion] -> CO2 [endoplasmicReticulum]. tRXN_CARBON-DIOXIDE_mi_en, no gene assigned.
- AMP [chloroplast] -> AMP [cytoplasm]. tRXN_AMP_ch_cy, no gene assigned.
- diphosphate [thylakoidPlastid] -> diphosphate [cytoplasm]. tRXN_PPI_th_cy, no gene assigned.
- NAD+ [chloroplast] -> NAD+ [endoplasmicReticulum]. tRXN_NAD_ch_en, no gene assigned.
- S-adenosyl-L-methionine [mitochondrion] -> S-adenosyl-L-methionine [cytoplasm]. tRXN_S-ADENOSYLMETHIONINE_mi_cy, no gene assigned.
- Histone-H3-K9 + 3 S-adenosyl-L-methionine -> 3 S-adenosyl-L-homocysteine + Histone-H3-K9m3 + 3 H+ in the cytoplasm. [histone-H3]-lysine-9 N-methyltransferase (EC 2.1.1.355), encoded by KAI7841887.1.
- 16S-rRNA-cytidine1402 + S-adenosyl-L-methionine -> 16S-rRNA-N4-methylcytidine1402 + S-adenosyl-L-homocysteine + H+ in the cytoplasm. 16S rRNA m4C1402 methyltransferase (EC 2.1.1.199), encoded by KAI7835567.1.
- 31-O-desmethylFK-506 + S-adenosyl-L-methionine -> S-adenosyl-L-homocysteine + FK-506 + H+ in the cytoplasm. 31-O-demethyl-FK506 methyltransferase, encoded by KAI7846396.1.
- PROTEIN-L-BETA-ISOASPARTATES + S-adenosyl-L-methionine -> S-adenosyl-L-homocysteine + PROTEIN-L-BETA-ISOSPARTATE-METHYL-ESTERS in the cytoplasm. Protein-L-isoaspartate(D-aspartate) O-methyltransferase;L-isoaspartate protein carboxylmethyltransferase (EC 2.1.1.77), encoded by KAI7835894.1 or KAI7837868.1 or KAI7841060.1.
- Histone-H3-K27 + 3 S-adenosyl-L-methionine -> 3 S-adenosyl-L-homocysteine + Histone-H3-K27m3 + 3 H+ in the cytoplasm. [histone-H3]-lysine-27 N-methyltransferase;Histone-lysine N-methyltransferase EZH1 (EC 2.1.1.356), encoded by KAI7841684.1.